Organism: Tsukamurella spumae. Proteins placed by automatic annotation (unreviewed entries).

Member: apolipoprotein N-acyltransferase (EC 2.3.1.269). Genes: lnt (HF999_19550, A0A846X561)
  N-terminal S-1,2-diacyl-sn-glyceryl-L-cysteinyl-[lipoprotein] + a glycerophospholipid = N-acyl-S-1,2-diacyl-sn-glyceryl-L-cysteinyl-[lipoprotein] + a 2-acyl-sn-glycero-3-phospholipid + H(+) [RHEA:48228]

Pathway: lipoprotein biosynthesis (N-acyl transfer) (protein modification) in Tsukamurella spumae.
